Receptor: ROBO2
Organism: Sus scrofa

Ligands in cell-cell communication lists:
ROBO1: listed by ConnectomeDB2025; inferred from the human pair; PMID 12504588
ROBO2: listed by ConnectomeDB2025; inferred from the human pair; PMID 12504588
SLIT1: listed by ConnectomeDB2025; inferred from the human pair; PMID 30547091
SLIT2: listed by ConnectomeDB2025; inferred from the human pair; PMID 29317497
SLIT3: listed by ConnectomeDB2025; inferred from the human pair; PMID 29504949